Steroid degradation - Enterobacter kobei ENHKU01
KEGG pathway eno00984
Organism: Enterobacter kobei ENHKU01 (Prokaryotes > Bacteria > Enterobacteria > Enterobacter)
Projected from a reference pathway through KEGG orthologs, so not all of it need apply to this organism.
Only part of this genome's gene assignments is listed here.
Class: Metabolism > Xenobiotics biodegradation and metabolism

Reactions
- 3-[(3aS,4S,5R,7aS)-5-Hydroxy-7a-methyl-1-oxooctahydro-1H-inden-4-yl]-3-oxopropanoyl-CoA => Acetyl-CoA + (3aS,4S,5R,7aS)-5-Hydroxy-7a-methyl-1-oxooctahydro-1H-indene-4-carboxyl-CoA. 3-[(3aS,4S,5R,7aS)-5-Hydroxy-7a-methyl-1-oxooctahydro-1H-inden-4-yl]-3-oxopropanoyl-CoA + CoA <=> (3aS,4S,5R,7aS)-5-Hydroxy-7a-methyl-1-oxooctahydro-1H-indene-4-carboxyl-CoA + Acetyl-CoA (R13479, EC 2.3.1.16). Catalysed by acetyl-CoA acyltransferase: fadI (ECENHK_15750), fadA (ECENHK_21135).
- 9-Carboxy-6-methyl-3,7-dioxononanoyl-CoA => Acetyl-CoA + 7-Carboxy-4-methyl-5-oxoheptanoyl-CoA. 9-Carboxy-6-methyl-3,7-dioxononanoyl-CoA + CoA <=> 7-Carboxy-4-methyl-5-oxoheptanoyl-CoA + Acetyl-CoA (R13483, EC 2.3.1.16). Catalysed by acetyl-CoA acyltransferase: fadI, fadA.
- 3,24-Dioxocholest-4-en-26-oyl-CoA => Propanoyl-CoA + 3-Oxochol-4-en-24-oyl-CoA. 3,24-Dioxocholest-4-en-26-oyl-CoA + CoA <=> 3-Oxochol-4-en-24-oyl-CoA + Propanoyl-CoA (R13467, EC 2.3.1.16). Catalysed by acetyl-CoA acyltransferase: fadI, fadA.
- 3,22-Dioxochol-4-en-24-oyl-CoA => Acetyl-CoA + 3-Oxopregnene-20-carboxyl-CoA. 3,22-Dioxochol-4-en-24-oyl-CoA + CoA <=> 3-Oxopregnene-20-carboxyl-CoA + Acetyl-CoA (R13471, EC 2.3.1.16). Catalysed by acetyl-CoA acyltransferase: fadI, fadA.
